Taurine and hypotaurine metabolism in unclassified Oscillospiraceae (metagenomic species pangenome msp_0855)
Subsystem of Gut microbiome atlas model msp_0855, a genome-scale metabolic model of unclassified Oscillospiraceae (metagenomic species pangenome msp_0855). It holds 3 reactions.
The model file names no subsystems; reactions are grouped by the subsystem or pathway that their identifiers have in BiGG, VMH, KEGG or MetaCyc, so a group may be only a fragment of its pathway.

1. Acetyl-CoA:orthophosphate acetyltransferase (rxn00173), EC 2.3.1.8
   Phosphate + Acetyl-CoA + H+ ⇌ CoA + Acetylphosphate  (cytosol)

2. ATP:acetate phosphotransferase (rxn00225), EC 2.7.2.1, 2.7.2.15
   ADP + Acetylphosphate → ATP + Acetate + H+  (cytosol)

3. rxn01758
   H2O + NAD + 3-Sulfinoalanine → NADH + H+ + L-Cysteate  (cytosol)